Organism: Zavarzinia aquatilis. Proteins placed by automatic annotation (unreviewed entries).

Member: D-alanine--D-alanine ligase (EC 6.3.2.4). Genes: ddl (DKG74_07990, A0A317ECT5)
  2 D-alanine + ATP = D-alanyl-D-alanine + ADP + phosphate + H(+) [RHEA:11224]
Member: UDP-N-acetylmuramate dehydrogenase (EC 1.3.1.98). Genes: murB (DKG74_07985, A0A317ECG7)
  UDP-N-acetyl-alpha-D-muramate + NADP(+) = UDP-N-acetyl-3-O-(1-carboxyvinyl)-alpha-D-glucosamine + NADPH + H(+) [RHEA:12248]
Member: glutamate racemase (EC 5.1.1.3). Genes: murI (DKG74_03020, A0A317EFY9)
  L-glutamate = D-glutamate [RHEA:12813]
Member: UDP-N-acetylmuramoyl-L-alanine--D-glutamate ligase (EC 6.3.2.9). Genes: murD (DKG74_07965, A0A317EHN6)
  UDP-N-acetyl-alpha-D-muramoyl-L-alanine + D-glutamate + ATP = UDP-N-acetyl-alpha-D-muramoyl-L-alanyl-D-glutamate + ADP + phosphate + H(+) [RHEA:16429]
Member: UDP-N-acetylglucosamine 1-carboxyvinyltransferase (EC 2.5.1.7). Genes: murA (DKG74_06340, A0A317EF87)
  phosphoenolpyruvate + UDP-N-acetyl-alpha-D-glucosamine = UDP-N-acetyl-3-O-(1-carboxyvinyl)-alpha-D-glucosamine + phosphate [RHEA:18681]
Member: UDP-N-acetylmuramate--L-alanine ligase (EC 6.3.2.8). Genes: murC (DKG74_07980, A0A317ECG4)
  UDP-N-acetyl-alpha-D-muramate + L-alanine + ATP = UDP-N-acetyl-alpha-D-muramoyl-L-alanine + ADP + phosphate + H(+) [RHEA:23372]
Member: UDP-N-acetylmuramoyl-L-alanyl-D-glutamate--2,6-diaminopimelate ligase (EC 6.3.2.13). Genes: murE (DKG74_07950, A0A317EDP2)
  UDP-N-acetyl-alpha-D-muramoyl-L-alanyl-D-glutamate + meso-2,6-diaminopimelate + ATP = UDP-N-acetyl-alpha-D-muramoyl-L-alanyl-gamma-D-glutamyl-meso-2,6-diaminopimelate + ADP + phosphate + H(+) [RHEA:23676]
Member: peptidoglycan glycosyltransferase (EC 2.4.99.28). Genes: DKG74_19990 (A0A317DTW3), mtgA (DKG74_10100, A0A317E9M0), DKG74_02100 (A0A317EGN8), pbpC (DKG74_05205, A0A317EH28), mrdB (DKG74_00515, A0A317EJS3)
  [GlcNAc-(1->4)-Mur2Ac(oyl-L-Ala-gamma-D-Glu-L-Lys-D-Ala-D-Ala)](n)-di-trans,octa-cis-undecaprenyl diphosphate + beta-D-GlcNAc-(1->4)-Mur2Ac(oyl-L-Ala-gamma-D-Glu-L-Lys-D-Ala-D-Ala)-di-trans,octa-cis-undecaprenyl diphosphate = [GlcNAc-(1->4)-Mur2Ac(oyl-L-Ala-gamma-D-Glu-L-Lys-D-Ala-D-Ala)](n+1)-di-trans,octa-cis-undecaprenyl diphosphate + di-trans,octa-cis-undecaprenyl diphosphate + H(+) [RHEA:23708]
Member: UDP-N-acetylmuramoyl-tripeptide--D-alanyl-D-alanine ligase (EC 6.3.2.10). Genes: murF (DKG74_07955, A0A317EH31)
  D-alanyl-D-alanine + UDP-N-acetyl-alpha-D-muramoyl-L-alanyl-gamma-D-glutamyl-meso-2,6-diaminopimelate + ATP = UDP-N-acetyl-alpha-D-muramoyl-L-alanyl-gamma-D-glutamyl-meso-2,6-diaminopimeloyl-D-alanyl-D-alanine + ADP + phosphate + H(+) [RHEA:28374]
Member: phospho-N-acetylmuramoyl-pentapeptide-transferase (EC 2.7.8.13). Genes: mraY (DKG74_07960, A0A317EEM2)
  UDP-N-acetyl-alpha-D-muramoyl-L-alanyl-gamma-D-glutamyl-meso-2,6-diaminopimeloyl-D-alanyl-D-alanine + di-trans,octa-cis-undecaprenyl phosphate = di-trans,octa-cis-undecaprenyl diphospho-N-acetyl-alpha-D-muramoyl-L-alanyl-D-glutamyl-meso-2,6-diaminopimeloyl-D-alanyl-D-alanine + UMP [RHEA:28386]
Member: undecaprenyldiphospho-muramoylpentapeptide beta-N-acetylglucosaminyltransferase (EC 2.4.1.227). Genes: murG (DKG74_07975, A0A317EHX4)
  di-trans,octa-cis-undecaprenyl diphospho-N-acetyl-alpha-D-muramoyl-L-alanyl-D-glutamyl-meso-2,6-diaminopimeloyl-D-alanyl-D-alanine + UDP-N-acetyl-alpha-D-glucosamine = di-trans,octa-cis-undecaprenyl diphospho-[N-acetyl-alpha-D-glucosaminyl-(1->4)]-N-acetyl-alpha-D-muramoyl-L-alanyl-D-glutamyl-meso-2,6-diaminopimeloyl-D-alanyl-D-alanine + UDP + H(+) [RHEA:31227]
Other members. Genes: DKG74_15775 (A0A317E570), mviN (DKG74_16220, A0A317E5E4), DKG74_02845 (A0A317EHV0), DKG74_01540 (A0A317EJT4)

Pathway: peptidoglycan biosynthesis (cell wall biogenesis) in Zavarzinia aquatilis.
